Organism: Sphingomonas glacialis. Proteins placed by automatic annotation (unreviewed entries).

Member: thymidylate synthase (EC 2.1.1.45). Genes: thyA (EAH76_11105, A0A502FZM7)
  dUMP + (6R)-5,10-methylene-5,6,7,8-tetrahydrofolate = 7,8-dihydrofolate + dTMP [RHEA:12104]

Pathway: dTTP biosynthesis (pyrimidine metabolism) in Sphingomonas glacialis.
